Organism: Halobacteroides halobius DSM 5150. Proteins placed by automatic annotation (unreviewed entries).

Sub-pathway: XMP from IMP
Step 1 of 1: IMP dehydrogenase (EC 1.1.1.205). Genes: guaB (Halha_0058, L0K6T2)
  IMP + NAD(+) + H2O = XMP + NADH + H(+) [RHEA:11708]

Pathway: XMP biosynthesis via de novo pathway (purine metabolism) in Halobacteroides halobius DSM 5150.
